Organism: Haliangium ochraceum DSM 14365. Proteins placed by automatic annotation (unreviewed entries).

Member: tRNA-guanosine(34) preQ1 transglycosylase (EC 2.4.2.29). Genes: tgt (Hoch_2394, D0LJ84)
  7-aminomethyl-7-carbaguanine + guanosine(34) in tRNA = 7-aminomethyl-7-carbaguanosine(34) in tRNA + guanine [RHEA:24104]
Member: S-adenosylmethionine:tRNA ribosyltransferase-isomerase (EC 2.4.99.17). Genes: queA (Hoch_2393, D0LJ83)
  7-aminomethyl-7-carbaguanosine(34) in tRNA + S-adenosyl-L-methionine = epoxyqueuosine(34) in tRNA + adenine + L-methionine + 2 H(+) [RHEA:32155]

Pathway: tRNA-queuosine biosynthesis (trna modification) in Haliangium ochraceum DSM 14365.
